# Vesicle trafficking > post-Golgi trafficking > clathrin coated vesicle (CCV) machinery > AP-4 vacuole cargo adaptor complex

Organism: Micromonas commoda
Source: MapMan bin assignment (PLAZA 5.0)

Vesicle trafficking > post-Golgi trafficking > clathrin coated vesicle (CCV) machinery > AP-4 vacuole cargo adaptor complex > large subunit epsilon (AP4E) (1):
MCO16G352

Vesicle trafficking > post-Golgi trafficking > clathrin coated vesicle (CCV) machinery > AP-4 vacuole cargo adaptor complex > large subunit beta (AP4B) (1):
MCO11G829

Vesicle trafficking > post-Golgi trafficking > clathrin coated vesicle (CCV) machinery > AP-4 vacuole cargo adaptor complex > medium subunit mu (AP4M) (1):
MCO05G733

Vesicle trafficking > post-Golgi trafficking > clathrin coated vesicle (CCV) machinery > AP-4 vacuole cargo adaptor complex > small subunit sigma (AP4S) (1):
MCO15G266

Identifier: 22.3.1.5
Parent bin: Vesicle trafficking > post-Golgi trafficking > clathrin coated vesicle (CCV) machinery
Child terms with annotated genes: Vesicle trafficking > post-Golgi trafficking > clathrin coated vesicle (CCV) machinery > AP-4 vacuole cargo adaptor complex > large subunit epsilon (AP4E) (1); Vesicle trafficking > post-Golgi trafficking > clathrin coated vesicle (CCV) machinery > AP-4 vacuole cargo adaptor complex > large subunit beta (AP4B) (1); Vesicle trafficking > post-Golgi trafficking > clathrin coated vesicle (CCV) machinery > AP-4 vacuole cargo adaptor complex > medium subunit mu (AP4M) (1); Vesicle trafficking > post-Golgi trafficking > clathrin coated vesicle (CCV) machinery > AP-4 vacuole cargo adaptor complex > small subunit sigma (AP4S) (1)
